Protein glycosylation in Helicocarpus griseus UAMH5409

Class: Protein modification. Proteins placed by automatic annotation (unreviewed entries).

Member: UDP-N-acetylglucosamine--dolichyl-phosphate N-acetylglucosaminephosphotransferase (EC 2.7.8.15). Genes: AJ79_07021 (A0A2B7WZ55)
  a di-trans,poly-cis-dolichyl phosphate + UDP-N-acetyl-alpha-D-glucosamine = an N-acetyl-alpha-D-glucosaminyl-diphospho-di-trans,poly-cis-dolichol + UMP [RHEA:13289]
Member: dolichyldiphosphatase (EC 3.6.1.43). Genes: AJ79_09300 (A0A2B7WL31)
  a di-trans,poly-cis-dolichyl diphosphate + H2O = a di-trans,poly-cis-dolichyl phosphate + phosphate + H(+) [RHEA:14385]
Member: dolichyl-phosphate-mannose--protein mannosyltransferase (EC 2.4.1.109). Genes: AJ79_09338 (A0A2B7WKP9)
  a di-trans,poly-cis-dolichyl beta-D-mannosyl phosphate + L-seryl-[protein] = 3-O-(alpha-D-mannosyl)-L-seryl-[protein] + a di-trans,poly-cis-dolichyl phosphate + H(+) [RHEA:17377]
  a di-trans,poly-cis-dolichyl beta-D-mannosyl phosphate + L-threonyl-[protein] = 3-O-(alpha-D-mannosyl)-L-threonyl-[protein] + a di-trans,poly-cis-dolichyl phosphate + H(+) [RHEA:53396]
Member: dolichyl-phosphate beta-D-mannosyltransferase (EC 2.4.1.83). Genes: AJ79_00932 (A0A2B7Y9Q4)
  a di-trans,poly-cis-dolichyl phosphate + GDP-alpha-D-mannose = a di-trans,poly-cis-dolichyl beta-D-mannosyl phosphate + GDP [RHEA:21184]
Member: dolichyl-diphosphooligosaccharide--protein glycotransferase (EC 2.4.99.18). Genes: AJ79_05671 (A0A2B7XKZ2)
  a di-trans,poly-cis-dolichyl diphosphooligosaccharide + L-asparaginyl-[protein] = N(4)-(oligosaccharide-(1->4)-N-acetyl-beta-D-glucosaminyl-(1->4)-N-acetyl-beta-D-glucosaminyl)-L-asparaginyl-[protein] + a di-trans,poly-cis-dolichyl diphosphate + H(+) [RHEA:22980]
Member: GDP-Man:Man1GlcNAc2-PP-dolichol alpha-1,3-mannosyltransferase (EC 2.4.1.132); GDP-Man:Man2GlcNAc2-PP-dolichol alpha-1,6-mannosyltransferase (EC 2.4.1.257). Genes: AJ79_01973 (A0A2B7Y4T4)
  a beta-D-Man-(1->4)-beta-D-GlcNAc-(1->4)-alpha-D-GlcNAc-diphospho-di-trans,poly-cis-dolichol + GDP-alpha-D-mannose = an alpha-D-Man-(1->3)-beta-D-Man-(1->4)-beta-D-GlcNAc-(1->4)-alpha-D-GlcNAc-diphospho-di-trans,poly-cis-dolichol + GDP + H(+) [RHEA:29515]
  an alpha-D-Man-(1->3)-beta-D-Man-(1->4)-beta-D-GlcNAc-(1->4)-alpha-D-GlcNAc-diphospho-di-trans,poly-cis-dolichol + GDP-alpha-D-mannose = an alpha-D-Man-(1->3)-[alpha-D-Man-(1->6)]-beta-D-Man-(1->4)-beta-D-GlcNAc-(1->4)-alpha-D-GlcNAc-diphospho-di-trans,poly-cis-dolichol + GDP + H(+) [RHEA:29519]
Member: GDP-Man:Man3GlcNAc2-PP-dolichol alpha-1,2-mannosyltransferase (EC 2.4.1.131). Genes: AJ79_08258 (A0A2B7WU88)
  an alpha-D-Man-(1->3)-[alpha-D-Man-(1->6)]-beta-D-Man-(1->4)-beta-D-GlcNAc-(1->4)-alpha-D-GlcNAc-diphospho-di-trans,poly-cis-dolichol + 2 GDP-alpha-D-mannose = an alpha-D-Man-(1->2)-alpha-D-Man-(1->2)-alpha-D-Man-(1->3)-[alpha-D-Man-(1->6)]-beta-D-Man-(1->4)-beta-D-GlcNAc-(1->4)-alpha-D-GlcNAc-diphospho-di-trans,poly-cis-dolichol + 2 GDP + 2 H(+) [RHEA:29523]
Member: dolichyl-P-Man:Man5GlcNAc2-PP-dolichol alpha-1,3-mannosyltransferase (EC 2.4.1.258). Genes: AJ79_09835 (A0A2B7WH07)
  an alpha-D-Man-(1->2)-alpha-D-Man-(1->2)-alpha-D-Man-(1->3)-[alpha-D-Man-(1->6)]-beta-D-Man-(1->4)-beta-D-GlcNAc-(1->4)-alpha-D-GlcNAc-diphospho-di-trans,poly-cis-dolichol + a di-trans,poly-cis-dolichyl beta-D-mannosyl phosphate = an alpha-D-Man-(1->2)-alpha-D-Man-(1->2)-alpha-D-Man-(1->3)-[alpha-D-Man-(1->3)-alpha-D-Man-(1->6)]-beta-D-Man-(1->4)-beta-D-GlcNAc-(1->4)-alpha-D-GlcNAc-diphospho-di-trans,poly-cis-dolichol + a di-trans,poly-cis-dolichyl phosphate + H(+) [RHEA:29527]
Member: dolichyl-P-Man:Man7GlcNAc2-PP-dolichol alpha-1,6-mannosyltransferase (EC 2.4.1.260). Genes: AJ79_10181 (A0A2B7W6T3)
  an alpha-D-Man-(1->2)-alpha-D-Man-(1->2)-alpha-D-Man-(1->3)-[alpha-D-Man-(1->2)-alpha-D-Man-(1->3)-alpha-D-Man-(1->6)]-beta-D-Man-(1->4)-beta-D-GlcNAc-(1->4)-alpha-D-GlcNAc-diphospho-di-trans,poly-cis-dolichol + a di-trans,poly-cis-dolichyl beta-D-mannosyl phosphate = an alpha-D-Man-(1->2)-alpha-D-Man-(1->2)-alpha-D-Man-(1->3)-[alpha-D-Man-(1->2)-alpha-D-Man-(1->3)-[alpha-D-Man-(1->6)]-alpha-D-Man-(1->6)]-beta-D-Man-(1->4)-beta-D-GlcNAc-(1->4)-alpha-D-GlcNAc-diphospho-di-trans,poly-cis-dolichol + a di-trans,poly-cis-dolichyl phosphate + H(+) [RHEA:29535]
Member: dolichyl-P-Glc:Glc2Man9GlcNAc2-PP-dolichol alpha-1,2-glucosyltransferase (EC 2.4.1.256). Genes: AJ79_03974 (A0A2B7XM88)
  an alpha-D-Glc-(1->3)-alpha-D-Glc-(1->3)-alpha-D-Man-(1->2)-alpha-D-Man-(1->2)-alpha-D-Man-(1->3)-[alpha-D-Man-(1->2)-alpha-D-Man-(1->3)-[alpha-D-Man-(1->2)-alpha-D-Man-(1->6)]-alpha-D-Man-(1->6)]-beta-D-Man-(1->4)-beta-D-GlcNAc-(1->4)-alpha-D-GlcNAc-diphospho-di-trans,poly-cis-dolichol + a di-trans,poly-cis-dolichyl beta-D-glucosyl phosphate = a alpha-D-Glc-(1->2)-alpha-D-Glc-(1->3)-alpha-D-Glc-(1->3)-alpha-D-Man-(1->2)-alpha-D-Man-(1->2)-alpha-D-Man-(1->3)-[alpha-D-Man-(1->2)-alpha-D-Man-(1->3)-[alpha-D-Man-(1->2)-alpha-D-Man-(1->6)]-alpha-D-Man-(1->6)]-beta-D-Man-(1->4)-beta-D-GlcNAc-(1->4)-alpha-D-GlcNAc-diphospho-di-trans,poly-cis-dolichol + a di-trans,poly-cis-dolichyl phosphate + H(+) [RHEA:29543]
Member: ditrans,polycis-polyprenyl diphosphate synthase [(2E,6E)-farnesyl diphosphate specific] (EC 2.5.1.87). Genes: AJ79_09362 (A0A2B7WKH6)
  n isopentenyl diphosphate + (2E,6E)-farnesyl diphosphate = a di-trans,poly-cis-polyprenyl diphosphate + n diphosphate [RHEA:53008]
Member: dolichyl-phosphate-mannose--protein mannosyltransferase (EC 2.4.1.109). Genes: AJ79_05665 (A0A2B7XKZ0), AJ79_05415 (A0A2B7XPN5)
  a di-trans,poly-cis-dolichyl beta-D-mannosyl phosphate + L-threonyl-[protein] = 3-O-(alpha-D-mannosyl)-L-threonyl-[protein] + a di-trans,poly-cis-dolichyl phosphate + H(+) [RHEA:53396]
  a di-trans,poly-cis-dolichyl beta-D-mannosyl phosphate + L-seryl-[protein] = 3-O-(alpha-D-mannosyl)-L-seryl-[protein] + a di-trans,poly-cis-dolichyl phosphate + H(+) [RHEA:17377]
Member: mannosyl-oligosaccharide 1,2-alpha-mannosidase (EC 3.2.1.113). Genes: AJ79_06553 (A0A2B7XBQ3)
  N(4)-(alpha-D-Man-(1->2)-alpha-D-Man-(1->2)-alpha-D-Man-(1->3)-[alpha-D-Man-(1->2)-alpha-D-Man-(1->3)-[alpha-D-Man-(1->2)-alpha-D-Man-(1->6)]-alpha-D-Man-(1->6)]-beta-D-Man-(1->4)-beta-D-GlcNAc-(1->4)-beta-D-GlcNAc)-L-asparaginyl-[protein] (N-glucan mannose isomer 9A1,2,3B1,2,3) + 4 H2O = N(4)-(alpha-D-Man-(1->3)-[alpha-D-Man-(1->3)-[alpha-D-Man-(1->6)]-alpha-D-Man-(1->6)]-beta-D-Man-(1->4)-beta-D-GlcNAc-(1->4)-beta-D-GlcNAc)-L-asparaginyl-[protein] (N-glucan mannose isomer 5A1,2) + 4 beta-D-mannose [RHEA:56008]
  N(4)-(alpha-D-Man-(1->2)-alpha-D-Man-(1->2)-alpha-D-Man-(1->3)-[alpha-D-Man-(1->3)-[alpha-D-Man-(1->2)-alpha-D-Man-(1->6)]-alpha-D-Man-(1->6)]-beta-D-Man-(1->4)-beta-D-GlcNAc-(1->4)-beta-D-GlcNAc)-L-asparaginyl-[protein] (N-glucan mannose isomer 8A1,2,3B1,3) + 3 H2O = N(4)-(alpha-D-Man-(1->3)-[alpha-D-Man-(1->3)-[alpha-D-Man-(1->6)]-alpha-D-Man-(1->6)]-beta-D-Man-(1->4)-beta-D-GlcNAc-(1->4)-beta-D-GlcNAc)-L-asparaginyl-[protein] (N-glucan mannose isomer 5A1,2) + 3 beta-D-mannose [RHEA:56028]
Member: mannosyl-oligosaccharide 1,2-alpha-mannosidase (EC 3.2.1.113). Genes: AJ79_07364 (A0A2B7X3R8), AJ79_06583 (A0A2B7XB36)
  N(4)-(alpha-D-Man-(1->2)-alpha-D-Man-(1->2)-alpha-D-Man-(1->3)-[alpha-D-Man-(1->3)-[alpha-D-Man-(1->2)-alpha-D-Man-(1->6)]-alpha-D-Man-(1->6)]-beta-D-Man-(1->4)-beta-D-GlcNAc-(1->4)-beta-D-GlcNAc)-L-asparaginyl-[protein] (N-glucan mannose isomer 8A1,2,3B1,3) + 3 H2O = N(4)-(alpha-D-Man-(1->3)-[alpha-D-Man-(1->3)-[alpha-D-Man-(1->6)]-alpha-D-Man-(1->6)]-beta-D-Man-(1->4)-beta-D-GlcNAc-(1->4)-beta-D-GlcNAc)-L-asparaginyl-[protein] (N-glucan mannose isomer 5A1,2) + 3 beta-D-mannose [RHEA:56028]
  N(4)-(alpha-D-Man-(1->2)-alpha-D-Man-(1->2)-alpha-D-Man-(1->3)-[alpha-D-Man-(1->2)-alpha-D-Man-(1->3)-[alpha-D-Man-(1->2)-alpha-D-Man-(1->6)]-alpha-D-Man-(1->6)]-beta-D-Man-(1->4)-beta-D-GlcNAc-(1->4)-beta-D-GlcNAc)-L-asparaginyl-[protein] (N-glucan mannose isomer 9A1,2,3B1,2,3) + 4 H2O = N(4)-(alpha-D-Man-(1->3)-[alpha-D-Man-(1->3)-[alpha-D-Man-(1->6)]-alpha-D-Man-(1->6)]-beta-D-Man-(1->4)-beta-D-GlcNAc-(1->4)-beta-D-GlcNAc)-L-asparaginyl-[protein] (N-glucan mannose isomer 5A1,2) + 4 beta-D-mannose [RHEA:56008]
Member: polyprenal reductase (EC 1.3.1.94). Genes: AJ79_01212 (A0A2B7Y8T1)
  a di-trans,poly-cis-dolichal + NADP(+) = a di-trans,poly-cis-polyprenal + NADPH + H(+) [RHEA:80727]
Other members. Genes: AJ79_08749 (A0A2B7WHN3), AJ79_09368 (A0A2B7WK90), AJ79_09152 (A0A2B7WM35), AJ79_09054 (A0A2B7WMP1), AJ79_07672 (A0A2B7X0T4), AJ79_07407 (A0A2B7X371), AJ79_07391 (A0A2B7X3F3), AJ79_06311 (A0A2B7XEX0), AJ79_05573 (A0A2B7XMS1), AJ79_04230 (A0A2B7XTG2), AJ79_03585 (A0A2B7XY91), AJ79_03170 (A0A2B7Y0E9), AJ79_02648 (A0A2B7Y2N3), AJ79_01836 (A0A2B7Y6P6), AJ79_00811 (A0A2B7YAM0), AJ79_00045 (A0A2B7YD75)
